Organism: Synergistes jonesii. Proteins placed by automatic annotation (unreviewed entries).

Sub-pathway: chorismate from D-erythrose 4-phosphate and phosphoenolpyruvate
Step 3 of 7: 3-dehydroquinate dehydratase (EC 4.2.1.10). Genes: aroD (EH55_11770, A0A073IN97)
  3-dehydroquinate = 3-dehydroshikimate + H2O [RHEA:21096]
Step 4 of 7: shikimate dehydrogenase (NADP(+)) (EC 1.1.1.25). Genes: aroE (EH55_13545, A0A073IRS3)
  shikimate + NADP(+) = 3-dehydroshikimate + NADPH + H(+) [RHEA:17737]

Pathway: chorismate biosynthesis (metabolic intermediate biosynthesis) in Synergistes jonesii.
